L-kynurenine degradation in Paraburkholderia ginsengisoli

Class: Amino-acid degradation. Proteins placed by automatic annotation (unreviewed entries).

Sub-pathway: L-alanine and anthranilate from L-kynurenine
Step 1 of 1: kynureninase (EC 3.7.1.3). Genes: kynU (I6I06_15265, A0A7T4N1W1)
  L-kynurenine + H2O = anthranilate + L-alanine + H(+) [RHEA:16813]
  3-hydroxy-L-kynurenine + H2O = 3-hydroxyanthranilate + L-alanine + H(+) [RHEA:25143]
